Leishmaniasis - Sorex fumeus (smoky shrew)
KEGG pathway sfum05140
Organism: Sorex fumeus (smoky shrew) (Eukaryotes > Animals > Mammals > Eulipotyphla)
The steps and any description are KEGG's general ones. This genome's genes are matched to them by orthology.
Class: Human Diseases > Infectious disease: parasitic

Interactions and regulation (reference wiring, genes placed by orthology):
- TLR4/TLR2 activates MYD88.
- TLR4/TLR2 indirectly activates NOS2.
- MYD88 activates IRAK1/IRAK4.
- IRAK1/IRAK4 activates TRAF6/130031924 [TRAF6].
- TRAF6/130031924 [TRAF6] activates the complex of TAB1/TAB2 + MAP3K7.
- The complex of TAB1/TAB2 + MAP3K7 indirectly phosphorylates NFKBIB/NFKBIA.
- NFKBIB/NFKBIA dissociates from NFKB1/RELA.
- NFKB1/RELA induces expression of IL1A, IL1B, IL12A/IL12B and TNF.
- NOS2 activates Nitric oxide.
- IL4 indirectly inhibits NOS2.
- IL10 indirectly inhibits NOS2.
- C3 binds ITGB2/130045011 [ITGAM].
- ITGB2/130045011 [ITGAM] indirectly activates PTGS2.
- PTGS2 activates Prostaglandin E2.
- TGFB1/TGFB2/TGFB3 indirectly inhibits NOS2.
- FCGR3A/130045077 [FCGR2A] indirectly activates MAPK12 group (MAPK12, MAPK11, MAPK14, MAPK13) and PTGS2.
- MAPK12 group induces expression of NOS2 and IL12A/IL12B.
- EEF1A2/EEF1A1/130024560 [EEF1A] activates PTPN6.
- PTPN6 inhibits MAPK1/MAPK3 and JAK1/JAK2 by dephosphorylation.
- MAPK1/MAPK3 activates ELK1 and JUN by phosphorylation.
- ELK1 induces expression of FOS.
- JAK1/JAK2 activates STAT1 by phosphorylation.
- STAT1 induces expression of NOS2, IL12A/IL12B and 130040417 [MHC2].
- N-Acylsphingosine inhibits PRKCB.
- N-Acylsphingosine indirectly inhibits MAPK1/MAPK3.
- PRKCB activates the complex of NCF2 + NCF4 + NCF1.
- PRKCB activates MAPK1/MAPK3 by phosphorylation.
- The complex of NCF2 + NCF4 + NCF1 dissociates from the complex of CYBB + 130044186 [CYBA].
- IFNG binds the complex of IFNGR1 + IFNGR2.
- The complex of IFNGR1 + IFNGR2 binds JAK1/JAK2.
- The complex of IFNGR1 + IFNGR2 indirectly induces expression of MARCKSL1.

Genes:
- NFKB1 (130023569): nuclear factor NF-kappa-B p105 subunit [K02580]
- NFKBIB (130043866): NF-kappa-B inhibitor beta [K02581]
- TNF (130035954): tumor necrosis factor superfamily, member 2 [K03156]
- 130031924: TNF receptor-associated factor 6-like [K03175; EC 2.3.2.27]
- TRAF6 (130043470): (RefSeq) TNF receptor-associated factor 6 [K03175; EC 2.3.2.27]
- EEF1A2 (130017372): (RefSeq) elongation factor 1-alpha 2 [K03231]
- EEF1A1 (130018812): (RefSeq) elongation factor 1-alpha 1 [K03231]
- 130024560: elongation factor 1-alpha 1-like [K03231]
- C3 (130018868): (RefSeq) complement C3 [K03990]
- MAPK1 (130029757): mitogen-activated protein kinase 1 [K04371; EC 2.7.11.24]
- MAPK3 (130045948): mitogen-activated protein kinase 3 isoform X1 [K04371; EC 2.7.11.24]
- ELK1 (130036741): ETS domain-containing protein Elk-1 [K04375]
- FOS (130041287): (RefSeq) protein c-Fos [K04379]
- IL1A (130035537): interleukin 1 alpha [K04383]
- TAB1 (130044795): TAK1-binding protein 1 [K04403]
- TAB2 (130034445): TAK1-binding protein 2 [K04404]
- MAP3K7 (130033436): (RefSeq) mitogen-activated protein kinase kinase kinase 7 isoform X1 [K04427; EC 2.7.11.25]
- MAPK12 (130016368): (RefSeq) mitogen-activated protein kinase 12 [K04441; EC 2.7.11.24]
- MAPK11 (130016369): (RefSeq) mitogen-activated protein kinase 11 isoform X1 [K04441; EC 2.7.11.24]
- MAPK14 (130040333): (RefSeq) mitogen-activated protein kinase 14 isoform X1 [K04441; EC 2.7.11.24]
- MAPK13 (130040334): (RefSeq) mitogen-activated protein kinase 13 isoform X1 [K04441; EC 2.7.11.24]
- JAK2 (130016227): (RefSeq) tyrosine-protein kinase JAK2 [K04447; EC 2.7.10.2]
- JUN (130031088): transcription factor AP-1 [K04448]
- IL1B (130036776): interleukin 1 beta [K04519]
- IFNG (130038886): interferon gamma [K04687]
- MYD88 (130037637): myeloid differentiation primary response protein MyD88 [K04729]
- IRAK1 (130017914): (RefSeq) interleukin-1 receptor-associated kinase 1 [K04730; EC 2.7.11.1]
- IRAK4 (130027191): (RefSeq) interleukin-1 receptor-associated kinase 4 isoform X1 [K04733; EC 2.7.11.1]
- NFKBIA (130041473): (RefSeq) NF-kappa-B inhibitor alpha [K04734]
- RELA (130040016): transcription factor p65 [K04735]
- IFNGR1 (130034591): interferon gamma receptor 1 [K05132]
- IFNGR2 (130018609): interferon gamma receptor 2 [K05133]
- IL12A (130023729): interleukin 12A [K05406]
- IL12B (130017295): interleukin 12B [K05425]
- IL4 (130033065): interleukin 4 [K05430]
- IL10 (130028393): interleukin 10 [K05443]
- PTPN6 (130016174): (RefSeq) tyrosine-protein phosphatase non-receptor type 6 isoform X1 [K05697; EC 3.1.3.48]
- ITGB1 (130040360): (RefSeq) integrin beta-1 isoform X1 [K05719]
- 130045011: integrin alpha-M-like [K06461]
- FCGR3A (130045076): (RefSeq) low affinity immunoglobulin gamma Fc region receptor III-A [K06463]
- ITGB2 (130028632): (RefSeq) integrin beta-2 [K06464]
- 130045077: LOW QUALITY PROTEIN: low affinity immunoglobulin gamma Fc region receptor III-like [K06472]
- ITGA4 (130019653): integrin alpha 4 [K06483]
- 130040417: HLA class II histocompatibility antigen, DM beta chain [K06752]
- 130044186: cytochrome b-245 light chain [K08009]
- NCF2 (130017302): (RefSeq) neutrophil cytosol factor 2 [K08010]
- NCF1 (130045009): (RefSeq) neutrophil cytosol factor 1 [K08011]
- NCF4 (130044876): (RefSeq) neutrophil cytosol factor 4 [K08012]
- TLR2 (130028330): (RefSeq) toll-like receptor 2 [K10159]
- TLR4 (130045790): (RefSeq) toll-like receptor 4 [K10160]
- JAK1 (130031053): (RefSeq) tyrosine-protein kinase JAK1 [K11217; EC 2.7.10.2]
- STAT1 (130021040): signal transducer and activator of transcription 1 [K11220]
- PTGS2 (130015880): (RefSeq) prostaglandin G\/H synthase 2 [K11987; EC 1.14.99.1]
- NOS2 (130035025): (RefSeq) nitric oxide synthase, inducible [K13241; EC 1.14.13.39]
- TGFB1 (130044165): transforming growth factor beta-1 [K13375]
- TGFB2 (130020092): transforming growth factor beta-2 [K13376]
- TGFB3 (130041460): transforming growth factor beta-3 [K13377]
- MARCKSL1 (130031907): MARCKS-related protein [K13536]
- PRKCB (130045897): (RefSeq) protein kinase C beta type isoform X1 [K19662; EC 2.7.11.13]
- CYBB (130039330): cytochrome b-245 heavy chain [K21421; EC 1.-.-.-]
